Motor proteins - Orcinus orca (killer whale)
KEGG pathway oor04814
Organism: Orcinus orca (killer whale) (Eukaryotes > Animals > Mammals > Artiodactyla)
Projected from a reference pathway through KEGG orthologs, so not all of it need apply to this organism.
Class: Cellular Processes > Cell motility

[Genes]
DCTN1 (101271784): dynactin subunit 1 isoform X8 [K04648]
ACTG1 (101271282): actin, cytoplasmic 2 [K05692]
ACTB (101277826): actin, cytoplasmic 1 [K05692]
MYL1 (101280177): myosin light chain 1 [K05738]
TNNC1 (101270936): troponin C, slow skeletal and cardiac muscles [K05865]
101269236: tubulin alpha-3 chain [K07374]
TUBA8 (101276235): tubulin alpha-8 chain [K07374]
TUBAL3 (101281777): tubulin alpha chain-like 3 [K07374]
101283945: tubulin alpha-1D chain-like [K07374]
TUBA4A (101284203): tubulin alpha-4A chain [K07374]
101289167: tubulin alpha-1C chain [K07374]
101289567: tubulin alpha-1A chain [K07374]
TUBA1B (101289814): tubulin alpha-1B chain isoform X1 [K07374]
101290059: tubulin alpha-3 chain [K07374]
TUBB3 (101269831): tubulin beta-3 chain isoform X1 [K07375]
TUBB (101271582): tubulin beta chain [K07375]
101274301: tubulin beta chain-like [K07375]
TUBB4B (101275905): tubulin beta-4B chain [K07375]
TUBB6 (101277695): tubulin beta-6 chain [K07375]
TUBB4A (101280329): tubulin beta-4A chain [K07375]
TUBB1 (101287587): tubulin beta-1 chain [K07375]
101289275: tubulin beta-2B chain isoform X2 [K07375]
MYO3A (101276125): myosin-IIIa [K08834; EC 2.7.11.1]
MYO3B (101286864): myosin-IIIb [K08834; EC 2.7.11.1]
TPM3 (101283198): tropomyosin 3 [K09290]
MYL2 (101287240): myosin regulatory light chain 2 [K10351]
MYH10 (101276579): myosin heavy chain 9/10/11/14 [K10352]
MYH11 (101281893): myosin heavy chain 9/10/11/14 [K10352]
MYH9 (101286994): myosin heavy chain 9/10/11/14 [K10352]
MYH14 (101288377): myosin heavy chain 9/10/11/14 [K10352]
ACTA1 (101279752): actin, alpha skeletal muscle [K10354]
MYO1F (101271620): unconventional myosin-If isoform X4 [K10356]
MYO1A (101272698): unconventional myosin-Ia isoform X1 [K10356]
MYO1B (101273134): unconventional myosin-Ib isoform X1 [K10356]
MYO1H (101273148): unconventional myosin-Ih isoform X1 [K10356]
MYO1E (101278250): unconventional myosin-Ie isoform X2 [K10356]
MYO1C (101283479): unconventional myosin-Ic isoform X2 [K10356]
MYO1D (101288554): unconventional myosin-Id isoform X1 [K10356]
MYO5A (101269592): unconventional myosin-Va isoform X1 [K10357]
MYO5C (101269838): unconventional myosin-Vc isoform X1 [K10357]
MYO5B (101280813): unconventional myosin-Vb isoform X1 [K10357]
MYO6 (101286021): unconventional myosin-VI isoform X1 [K10358]
MYO7A (101287257): unconventional myosin-VIIa [K10359]
MYO9A (101275535): unconventional myosin-IXa isoform X7 [K10360]
MYO9B (101290225): unconventional myosin-IXb isoform X1 [K10360]
MYO15B (101284513): myosin XV [K10361]
MYO15A (105747858): myosin XV [K10361]
MYO18B (101270593): unconventional myosin-XVIIIb [K10362]
MYO18A (101271665): unconventional myosin-XVIIIa isoform X1 [K10362]
CAPZA3 (101270206): F-actin-capping protein subunit alpha-3 [K10364]
101274523: F-actin-capping protein subunit alpha-1-like [K10364]
CAPZA2 (101279891): F-actin-capping protein subunit alpha-2 isoform X1 [K10364]
CAPZA1 (101280102): F-actin-capping protein subunit alpha-1 [K10364]
101283115: F-actin-capping protein subunit alpha-2-like [K10364]
101288976: F-actin-capping protein subunit alpha-1 [K10364]
CAPZB (101283838): F-actin-capping protein subunit beta isoform X2 [K10365]
TNNI1 (125960299): troponin I, slow skeletal muscle [K10371]
TNNT1 (101276306): troponin T, slow skeletal muscle [K10372]
TPM1 (101283240): tropomyosin 1 [K10373]
TPM2 (101270946): tropomyosin 2 [K10374]
TPM4 (101274446): tropomyosin 4 [K10375]
101277790: tubulin gamma-1 chain [K10389]
TUBG2 (101278029): tubulin gamma-2 chain [K10389]
TUBD1 (101283660): tubulin delta chain isoform X3 [K10390]
TUBE1 (101278775): tubulin epsilon chain [K10391]
KIF1C (101277743): kinesin family member 1 [K10392]
KIF1B (101280996): kinesin family member 1 [K10392]
KIF1A (101288771): kinesin family member 1 [K10392]
KIF2A (101274121): kinesin-like protein KIF2A isoform X1 [K10393]
KIF2C (101282800): kinesin-like protein KIF2C isoform X1 [K10393]
KIF2B (101287812): LOW QUALITY PROTEIN: kinesin-like protein KIF2B [K10393]
KIF24 (101288917): kinesin-like protein KIF24 isoform X3 [K10393]
KIF3A (101269253): kinesin family member 3A [K10394]
KIF4A (101290398): kinesin family member 4 [K10395]
KIF5A (101279321): kinesin heavy chain isoform X1 [K10396; EC 5.6.1.3]
KIF5C (101284316): kinesin heavy chain [K10396; EC 5.6.1.3]
KIF5B (101288686): kinesin-1 heavy chain isoform X1 [K10396; EC 5.6.1.3]
KIF9 (101278774): kinesin family member 6/9 [K10397]
KIF6 (101282060): kinesin family member 6/9 [K10397]
KIF11 (101276201): kinesin-like protein KIF11 [K10398]
KIF12 (101288898): kinesin family member 12 [K10399]
KIF15 (101276615): kinesin family member 15 [K10400]
KIF18A (101283128): kinesin family member 18A [K10401]
KIF20A (101277786): kinesin-like protein KIF20A [K10402]
KIF20B (101285030): kinesin-like protein KIF20B isoform X1 [K10402]
KIF22 (101275997): kinesin family member 22 [K10403]
KIF26A (101272046): kinesin family member 26 [K10404]
KIF26B (101281738): kinesin family member 26 [K10404]
KIFC1 (101282966): kinesin-like protein KIFC1 isoform X2 [K10405; EC 5.6.1.4]
KIFC3 (101282699): kinesin family member C2/C3 [K10406]
KIFC2 (101283802): kinesin family member C2/C3 [K10406]
KLC1 (101270328): kinesin light chain 1 isoform X1 [K10407]
KLC2 (101277152): kinesin light chain 2 isoform X1 [K10407]
KLC4 (101288559): kinesin light chain 4 [K10407]
KLC3 (101288570): kinesin light chain 3 isoform X1 [K10407]
DNAH9 (101271246): dynein axonemal heavy chain 9 isoform X1 [K10408]
DNAH5 (101273543): dynein axonemal heavy chain 5 [K10408]
DNAH7 (101274363): dynein axonemal heavy chain 7 [K10408]
DNAH11 (101282519): LOW QUALITY PROTEIN: dynein axonemal heavy chain 11 [K10408]
DNAH8 (101283315): dynein axonemal heavy chain 8 isoform X1 [K10408]
DNAH12 (101283317): dynein axonemal heavy chain 12 [K10408]
DNAH1 (101283980): dynein axonemal heavy chain 1 [K10408]
DNAH2 (101284899): dynein axonemal heavy chain 2 [K10408]
DNAH17 (101285105): dynein axonemal heavy chain 17 [K10408]
DNAH6 (101287977): dynein axonemal heavy chain 6 [K10408]
DNAH10 (101288926): dynein axonemal heavy chain 10 isoform X1 [K10408]
DNAH3 (101289887): dynein axonemal heavy chain 3 [K10408]
DNAI1 (101269561): dynein axonemal intermediate chain 1 [K10409]
DNALI1 (101273252): axonemal dynein light intermediate polypeptide 1 [K10410]
DNAL1 (101277131): dynein axonemal light chain 1 isoform X2 [K10411]
DNAL4 (101280857): dynein axonemal light chain 4 isoform X4 [K10412]
DYNC1H1 (101284782): cytoplasmic dynein 1 heavy chain 1 [K10413]
DYNC2H1 (101269668): cytoplasmic dynein 2 heavy chain 1 isoform X1 [K10414]
DYNC1I1 (101285405): cytoplasmic dynein 1 intermediate chain 1 isoform X3 [K10415]
DYNC1I2 (101289467): cytoplasmic dynein 1 intermediate chain 2 isoform X3 [K10415]
DYNC1LI1 (101270481): cytoplasmic dynein 1 light intermediate chain 1 isoform X1 [K10416]
DYNC1LI2 (101276549): cytoplasmic dynein 1 light intermediate chain 2 isoform X1 [K10416]
DYNC2LI1 (101280116): cytoplasmic dynein 2 light intermediate chain 1 isoform X1 [K10417]
DYNLL2 (101270137): dynein light chain LC8-type [K10418]
DYNLL1 (101280946): dynein light chain LC8-type [K10418]
DYNLRB1 (101279220): dynein light chain roadblock-type 1 [K10419]
DYNLRB2 (101288432): dynein light chain roadblock-type 2 [K10419]
DYNLT3 (101279595): dynein light chain Tctex-type 1/3 [K10420]
DYNLT1 (101282254): dynein light chain Tctex-type 1/3 [K10420]
DCTN2 (101278579): dynactin subunit 2 isoform X4 [K10424]
DCTN3 (101270886): dynactin subunit 3 isoform X1 [K10425]
DCTN4 (101290332): dynactin subunit 4 isoform X2 [K10426]
DCTN5 (101275996): dynactin subunit 5 [K10427]
DCTN6 (101289178): dynactin subunit 6 [K10428]
101289845: dynactin subunit 6-like [K10428]
DNAI2 (101283246): LOW QUALITY PROTEIN: dynein axonemal intermediate chain 2 [K11143]
CENPE (101273105): centromere-associated protein E [K11498]
TNNC2 (101274518): troponin C, skeletal muscle [K12042]
TNNI2 (101279659): troponin I, fast skeletal muscle [K12043]
TNNI3 (101276056): troponin I, cardiac muscle isoform X2 [K12044]
TNNT2 (101271661): troponin T, cardiac muscle [K12045]
TNNT3 (101279413): troponin T, fast skeletal muscle [K12046]
ACTA2 (101270403): actin, aortic smooth muscle [K12313]
ACTC1 (101287649): actin, alpha cardiac muscle [K12314]
ACTG2 (101269735): actin, gamma-enteric smooth muscle [K12315]
MYO10 (101272768): myosin X [K12559]
MYL3 (101277071): myosin light chain 3 [K12749]
MYL4 (101275610): myosin light chain 4 [K12750]
MYL6 (101286547): myosin light chain 6 [K12751]
MYL6B (101286975): myosin light chain 6 [K12751]
MYL5 (101270012): myosin light chain 5 isoform X2 [K12753]
MYL7 (101287277): myosin regulatory light chain 7 [K12754]
MYL9 (101270950): myosin regulatory light polypeptide 9 [K12755]
MYL10 (101271012): myosin regulatory light chain 10 [K12756]
101289494: myosin regulatory light chain 12 [K12757]
101290058: myosin regulatory light chain 12 [K12757]
MYL11 (101277255): fast skeletal myosin light chain 2 [K12758]
STARD9 (101285705): LOW QUALITY PROTEIN: stAR-related lipid transfer protein 9 [K16491]
HOOK3 (101288366): protein Hook homolog 3 isoform X2 [K16536]
ACTR1A (101274015): alpha-centractin isoform X1 [K16575]
ACTR1B (101287165): beta-centractin [K16575]
ACTR10 (101269828): actin-related protein 10 isoform X1 [K16576]
BICDL1 (101284449): BICD family-like cargo adapter 1 isoform X4 [K16756]
BICDL2 (101287464): BICD family-like cargo adapter 2 isoform X1 [K16756]
KIF23 (101271692): kinesin-like protein KIF23 isoform X3 [K17387]
MYO16 (101280492): myosin XVI [K17481]
101290098: myosin-7 [K17751]
101290350: myosin-6 [K17751]
KIF13A (101272019): kinesin family member 13 [K17914]
KIF13B (101275513): kinesin family member 13 [K17914]
KIF14 (101276162): kinesin family member 14 [K17915]
KIF16B (101288987): kinesin family member 16B [K17916]
KIF7 (101287486): kinesin family member 7 [K18806]
KIF3B (101270790): kinesin family member 3B [K20196]
KIF3C (101286184): kinesin family member 3C [K20197]
KIF17 (101271852): kinesin family member 17 [K20198]
MYO7B (101281423): unconventional myosin-VIIb isoform X2 [K21868]
KIF21A (101274392): kinesin-like protein KIF21A isoform X7 [K24185]
KIF21B (101275663): kinesin-like protein KIF21B isoform X2 [K24185]
KIF27 (101283970): kinesin family member 27 [K24186]
MYH7B (101269312): myosin heavy chain 1/2/3/4/8/13/7B/15 [K24220]
101272246: myosin heavy chain 1/2/3/4/8/13/7B/15 [K24220]
MYH2 (101272496): myosin heavy chain 1/2/3/4/8/13/7B/15 [K24220]
MYH1 (101272928): myosin heavy chain 1/2/3/4/8/13/7B/15 [K24220]
101273183: myosin heavy chain 1/2/3/4/8/13/7B/15 [K24220]
MYH15 (101286542): myosin heavy chain 1/2/3/4/8/13/7B/15 [K24220]
DNAI3 (101287017): dynein axonemal intermediate chain 3 [K24722]
DNAI4 (101284778): dynein axonemal intermediate chain 4 [K24723]
KIFAP3 (101288981): kinesin-associated protein 3 [K25388]
DYNLT2 (101271206): dynein light chain Tctex-type 2 [K25419]
DYNLT4 (101270021): dynein light chain Tctex-type 4 [K25420]
DYNLT5 (101285297): dynein light chain Tctex-type 5 [K25421]
MYO19 (101279057): myosin XIX [K25838]
KIF18B (101272073): kinesin-like protein KIF18B isoform X1 [K26156]
KIF19 (101283925): kinesin family member 19 [K26157]
